A KEGG organism pathway
Organism: Sinimarinibacterium sp. NLF-5-8 (Prokaryotes > Bacteria > other Gammaproteobacteria > Sinimarinibacterium)
Derived from the reference map by orthology, which does not show that the pathway is active here.

[Reactions]
3-Oxo-OPC8-CoA => OPC6-CoA. OPC6-CoA + Acetyl-CoA <=> CoA + 3-Oxo-OPC8-CoA (R07891, EC 2.3.1.16). Catalysed by acetyl-CoA acyltransferase: fadA (GT972_06520), GT972_08415, GT972_14030.
3-Oxo-OPC6-CoA => OPC4-CoA. OPC4-CoA + Acetyl-CoA <=> CoA + 3-Oxo-OPC6-CoA (R07895, EC 2.3.1.16). Catalysed by acetyl-CoA acyltransferase: fadA, GT972_08415, GT972_14030.
3-Oxo-OPC4-CoA => (+)-7-Isojasmonic acid CoA. (+)-7-Isojasmonic acid CoA + Acetyl-CoA <=> CoA + 3-Oxo-OPC4-CoA (R07899, EC 2.3.1.16). Catalysed by acetyl-CoA acyltransferase: fadA, GT972_08415, GT972_14030.
Phosphatidylcholine => (9Z,12Z,15Z)-Octadecatrienoic acid. Phosphatidylcholine + H2O <=> 1-Acyl-sn-glycero-3-phosphocholine + (9Z,12Z,15Z)-Octadecatrienoic acid (R07859, EC 3.1.1.4). Catalysed by phospholipase A1/A2: GT972_13235; TAG lipase / steryl ester hydrolase / phospholipase A2 / LPA acyltransferase: GT972_03355, GT972_06020.
Phosphatidylcholine => (9Z,12Z,15Z)-Octadecatrienoic acid. Phosphatidylcholine + H2O <=> 2-Acyl-sn-glycero-3-phosphocholine + (9Z,12Z,15Z)-Octadecatrienoic acid (R07860, EC 3.1.1.32). Catalysed by phospholipase A1/A2: GT972_13235.

The pathway described above: alpha-Linolenic acid metabolism - Sinimarinibacterium sp. NLF-5-8
KEGG pathway sini00592
Class: Metabolism > Lipid metabolism
